EMBL GEMs Variovorax soli NBRC 106424: Putative Transporters
Organism: Variovorax soli NBRC 106424
4 reactions and 2 genes.
The model file names no subsystems; reactions are grouped by the subsystem or pathway that their identifiers have in BiGG, VMH, KEGG or MetaCyc, so a group may be only a fragment of its pathway.

reaction | equation | compartment | EC | gene rule | PMID
Cyanate transport via proton symport | Cyanate [extracellular space] + H+ [extracellular space] → Cyanate [cytosol] + H+ [cytosol] | several | - | WP_084241637.1 | -
D-galactarte transport via proton symport, reversible | D-Galactarate [extracellular space] + H+ [extracellular space] ⇌ D-Galactarate [cytosol] + H+ [cytosol] | several | - | - | -
D-glucarate transport via proton symport, reversible | D-Glucarate [extracellular space] + H+ [extracellular space] ⇌ D-Glucarate [cytosol] + H+ [cytosol] | several | - | - | -
3-phenylpropionate transport via proton symport, reversible | H+ [extracellular space] + Phenylpropanoate [extracellular space] ⇌ H+ [cytosol] + Phenylpropanoate [cytosol] | several | - | WP_068641544.1 | -